# Glycerolipid metabolism - Orbus sturtevantii
KEGG pathway osv00561
Organism: Orbus sturtevantii (Prokaryotes > Bacteria > other Gammaproteobacteria > Orbus)
Projected from a reference pathway through KEGG orthologs, so not all of it need apply to this organism.
Only part of this genome's gene assignments is listed here.
Class: Metabolism > Lipid metabolism

## Reactions
* sn-Glycerol 3-phosphate => 1-Acyl-sn-glycerol 3-phosphate. sn-Glycerol 3-phosphate + Acyl-CoA <=> 1-Acyl-sn-glycerol 3-phosphate + CoA (R00851, EC 2.3.1.15). Catalysed by glycerol-3-phosphate O-acyltransferase: plsB (RHO12_09520).
* Acyl phosphate + sn-Glycerol 3-phosphate => 1-Acyl-sn-glycerol 3-phosphate. Acyl phosphate + sn-Glycerol 3-phosphate <=> 1-Acyl-sn-glycerol 3-phosphate + Orthophosphate (R12241, EC 2.3.1.275). Catalysed by acyl phosphate:glycerol-3-phosphate acyltransferase: plsY (RHO12_11465).
* Glycerone => Glycerone phosphate. Phosphoenolpyruvate + Glycerone <=> Pyruvate + Glycerone phosphate (R01012, EC 2.7.1.121). Catalysed by phosphoenolpyruvate---glycerone phosphotransferase subunit DhaK: dhaK (RHO12_00440); phosphoenolpyruvate---glycerone phosphotransferase subunit DhaL: dhaL (RHO12_00445); phosphoenolpyruvate---glycerone phosphotransferase subunit DhaM: dhaM (RHO12_00450).
* D-Glycerate => 2-Phospho-D-glycerate. D-Glycerate + ATP <=> 2-Phospho-D-glycerate + ADP (R08572, EC 2.7.1.165). Catalysed by glycerate 2-kinase: RHO12_07410.
* Acyl-[acyl-carrier protein] => Acyl phosphate. Acyl-[acyl-carrier protein] + Orthophosphate <=> Acyl phosphate + Acyl-carrier protein (R12240, EC 2.3.1.274). Catalysed by phosphate acyltransferase: plsX (RHO12_10260).
